Pathway: Viral life cycle - HIV-1 - Alloalcanivorax dieselolei
KEGG pathway adi03250
Organism: Alloalcanivorax dieselolei (Prokaryotes > Bacteria > other Gammaproteobacteria > Alloalcanivorax)
Derived from the reference map by orthology, which does not show that the pathway is active here.
Class: Genetic Information Processing > Information processing in viruses

## Genes
B5T_02390: Peptidyl-prolyl cis-trans isomerase [K03767; EC 5.2.1.8]
